Organism: Daucus carota
Source: MapMan bin assignment (PLAZA 5.0)

Genes assigned to this bin (1):
- DCAR_021877

MapMan bin: Cell cycle organisation > DNA replication > initiation > MCM8-9 auxiliary complex > component MCM9
Identifier: 13.2.2.2.2
Parent bin: Cell cycle organisation > DNA replication > initiation > MCM8-9 auxiliary complex
